RNA degradation - Candidatus Bandiella euplotis
KEGG pathway bwf03018
Organism: Candidatus Bandiella euplotis (Prokaryotes > Bacteria > Alphaproteobacteria > Bandiella)
The steps and any description are KEGG's general ones. This genome's genes are matched to them by orthology.
Only part of this genome's gene assignments is listed here.
Class: Genetic Information Processing > Folding, sorting and degradation

The correct processing, quality control and turnover of cellular RNA molecules are critical to many aspects in the expression of genetic information. In eukaryotes, two major pathways of mRNA decay exist and both pathways are initiated by poly(A) shortening of the mRNA. In the 5' to 3' pathway, this is followed by decapping which then permits the 5' to 3' exonucleolytic degradation of transcripts. In the 3' to 5' pathway, the exosome, a large multisubunit complex, plays a key role. The exosome exists in archaeal cells, too. In bacteria, endoribonuclease E, a key enzyme involved in RNA decay and processing, organizes a protein complex called degradosome. RNase E or R interacts with the phosphate-dependent exoribonuclease polynucleotide phosphorylase, DEAD-box helicases, and additional factors in the RNA-degrading complex.

Genes
  Bandiella_01136: Polyribonucleotide nucleotidyltransferase [K00962; EC 2.7.7.8]
  Bandiella_00767: CCA-adding enzyme [K00970; EC 2.7.7.19]
  Bandiella_00988: Enolase [K01689; EC 4.2.1.11]
  Bandiella_01495: Transcription termination factor Rho [K03628]
  Bandiella_00231: 60 kDa chaperonin [K04077; EC 5.6.1.7]
  Bandiella_01331: Rne\/Rng family ribonuclease [K08300; EC 3.1.26.12]
  Bandiella_01267: RNA pyrophosphohydrolase [K08311; EC 3.6.1.-]
